A KEGG organism pathway
Organism: Rhizobium binae (Prokaryotes > Bacteria > Alphaproteobacteria > Rhizobium)
Projected from a reference pathway through KEGG orthologs, so not all of it need apply to this organism.

Genes:
J2J99_00305: 16S ribosomal RNA [K01977]
J2J99_17735: 16S ribosomal RNA [K01977]
J2J99_19885: 16S ribosomal RNA [K01977]
J2J99_00320: 23S ribosomal RNA [K01980]
J2J99_17720: 23S ribosomal RNA [K01980]
J2J99_19870: 23S ribosomal RNA [K01980]
rrf (J2J99_00325): 5S ribosomal RNA [K01985]
rrf (J2J99_17715): 5S ribosomal RNA [K01985]
rrf (J2J99_19865): 5S ribosomal RNA [K01985]
rpsA (J2J99_00505): 30S ribosomal protein S1 [K02945]
rpsB (J2J99_10015): 30S ribosomal protein S2 [K02967]
rpsC (J2J99_08610): 30S ribosomal protein S3 [K02982]
rpsD (J2J99_12065): 30S ribosomal protein S4 [K02986]
rpsE (J2J99_08665): 30S ribosomal protein S5 [K02988]
rpsF (J2J99_07430): 30S ribosomal protein S6 [K02990]
rpsG (J2J99_08560): 30S ribosomal protein S7 [K02992]
rpsH (J2J99_08650): 30S ribosomal protein S8 [K02994]
rpsI (J2J99_08070): 30S ribosomal protein S9 [K02996]
rpsJ (J2J99_08575): 30S ribosomal protein S10 [K02946]
rpsK (J2J99_08695): 30S ribosomal protein S11 [K02948]
J2J99_08555: 30S ribosomal protein S12 [K02950]
rpsM (J2J99_08690): 30S ribosomal protein S13 [K02952]
rpsN (J2J99_08645): 30S ribosomal protein S14 [K02954]
rpsO (J2J99_00740): 30S ribosomal protein S15 [K02956]
rpsP (J2J99_21090): 30S ribosomal protein S16 [K02959]
rpsQ (J2J99_08625): 30S ribosomal protein S17 [K02961]
J2J99_07425: 30S ribosomal protein S18 [K02963]
rpsS (J2J99_08600): 30S ribosomal protein S19 [K02965]
rpsT (J2J99_01985): 30S ribosomal protein S20 [K02968]
J2J99_06140: 30S ribosomal protein S21 [K02970]
J2J99_19130: 30S ribosomal protein S21 [K02970]
J2J99_26830: 30S ribosomal protein S21 [K02970]
J2J99_29625: 30S ribosomal protein S21 [K02970]
rplA (J2J99_08525): 50S ribosomal protein L1 [K02863]
rplB (J2J99_08595): 50S ribosomal protein L2 [K02886]
rplC (J2J99_08580): 50S ribosomal protein L3 [K02906]
rplD (J2J99_08585): 50S ribosomal protein L4 [K02926]
rplE (J2J99_08640): 50S ribosomal protein L5 [K02931]
rplF (J2J99_08655): 50S ribosomal protein L6 [K02933]
rplI (J2J99_07415): 50S ribosomal protein L9 [K02939]
rplJ (J2J99_08530): 50S ribosomal protein L10 [K02864]
rplK (J2J99_08520): 50S ribosomal protein L11 [K02867]
rplL (J2J99_08535): 50S ribosomal protein L7/L12 [K02935]
rplM (J2J99_08075): 50S ribosomal protein L13 [K02871]
rplN (J2J99_08630): 50S ribosomal protein L14 [K02874]
J2J99_08675: 50S ribosomal protein L15 [K02876]
rplP (J2J99_08615): 50S ribosomal protein L16 [K02878]
rplQ (J2J99_08705): 50S ribosomal protein L17 [K02879]
rplR (J2J99_08660): 50S ribosomal protein L18 [K02881]
rplS (J2J99_21105): 50S ribosomal protein L19 [K02884]
rplT (J2J99_01490): 50S ribosomal protein L20 [K02887]
rplU (J2J99_21670): 50S ribosomal protein L21 [K02888]
rplV (J2J99_08605): 50S ribosomal protein L22 [K02890]
J2J99_08590: 50S ribosomal protein L23 [K02892]
rplX (J2J99_08635): 50S ribosomal protein L24 [K02895]
J2J99_15875: 50S ribosomal protein L25/general stress protein Ctc [K02897]
rpmA (J2J99_21675): 50S ribosomal protein L27 [K02899]
rpmB (J2J99_20225): 50S ribosomal protein L28 [K02902]
rpmC (J2J99_08620): 50S ribosomal protein L29 [K02904]
rpmD (J2J99_08670): 50S ribosomal protein L30 [K02907]
rpmE (J2J99_18585): 50S ribosomal protein L31 [K02909]
J2J99_21400: 50S ribosomal protein L32 [K02911]
rpmG (J2J99_08370): 50S ribosomal protein L33 [K02913]
rpmH (J2J99_02410): 50S ribosomal protein L34 [K02914]
rpmI (J2J99_01485): 50S ribosomal protein L35 [K02916]
ykgO (J2J99_18720): type [K02919]

The pathway described above: Ribosome - Rhizobium binae
KEGG pathway rbq03010
Class: Genetic Information Processing > Translation
